# Ribosome - Pristimantibacillus lignocellulolyticus
KEGG pathway plig03010
Organism: Pristimantibacillus lignocellulolyticus (Prokaryotes > Bacteria > Bacilli > Pristimantibacillus)
Projected from a reference pathway through KEGG orthologs, so not all of it need apply to this organism.
Class: Genetic Information Processing > Translation

Genes
  NAG76_00015: 16S ribosomal RNA [K01977]
  NAG76_04570: 16S ribosomal RNA [K01977]
  NAG76_06850: 16S ribosomal RNA [K01977]
  NAG76_06890: 16S ribosomal RNA [K01977]
  NAG76_07210: 16S ribosomal RNA [K01977]
  NAG76_07955: 16S ribosomal RNA [K01977]
  NAG76_08400: 16S ribosomal RNA [K01977]
  NAG76_12150: 16S ribosomal RNA [K01977]
  NAG76_00005: 23S ribosomal RNA [K01980]
  NAG76_04550: 23S ribosomal RNA [K01980]
  NAG76_06865: 23S ribosomal RNA [K01980]
  NAG76_06895: 23S ribosomal RNA [K01980]
  NAG76_07220: 23S ribosomal RNA [K01980]
  NAG76_07965: 23S ribosomal RNA [K01980]
  NAG76_08410: 23S ribosomal RNA [K01980]
  NAG76_12165: 23S ribosomal RNA [K01980]
  rrf (NAG76_00010): 5S ribosomal RNA [K01985]
  rrf (NAG76_04565): 5S ribosomal RNA [K01985]
  rrf (NAG76_06870): 5S ribosomal RNA [K01985]
  rrf (NAG76_06900): 5S ribosomal RNA [K01985]
  rrf (NAG76_07215): 5S ribosomal RNA [K01985]
  rrf (NAG76_07225): 5S ribosomal RNA [K01985]
  rrf (NAG76_07970): 5S ribosomal RNA [K01985]
  rrf (NAG76_08405): 5S ribosomal RNA [K01985]
  rpsA (NAG76_20325): 30S ribosomal protein S1 [K02945]
  rpsB (NAG76_16590): 30S ribosomal protein S2 [K02967]
  rpsC (NAG76_08185): 30S ribosomal protein S3 [K02982]
  rpsD (NAG76_15605): 30S ribosomal protein S4 [K02986]
  rpsE (NAG76_08240): 30S ribosomal protein S5 [K02988]
  rpsF (NAG76_06660): 30S ribosomal protein S6 [K02990]
  rpsG (NAG76_08120): 30S ribosomal protein S7 [K02992]
  rpsH (NAG76_08225): 30S ribosomal protein S8 [K02994]
  rpsI (NAG76_08315): 30S ribosomal protein S9 [K02996]
  rpsJ (NAG76_08150): 30S ribosomal protein S10 [K02946]
  rpsK (NAG76_08290): 30S ribosomal protein S11 [K02948]
  rpsL (NAG76_08115): 30S ribosomal protein S12 [K02950]
  rpsM (NAG76_08285): 30S ribosomal protein S13 [K02952]
  NAG76_08220: type Z 30S ribosomal protein S14 [K02954]
  rpsO (NAG76_16685): 30S ribosomal protein S15 [K02956]
  rpsP (NAG76_16210): 30S ribosomal protein S16 [K02959]
  rpsQ (NAG76_08200): 30S ribosomal protein S17 [K02961]
  rpsR (NAG76_06605): 30S ribosomal protein S18 [K02963]
  rpsS (NAG76_08175): 30S ribosomal protein S19 [K02965]
  rpsT (NAG76_21415): 30S ribosomal protein S20 [K02968]
  rpsU (NAG76_21300): 30S ribosomal protein S21 [K02970]
  rplA (NAG76_08085): 50S ribosomal protein L1 [K02863]
  rplB (NAG76_08170): 50S ribosomal protein L2 [K02886]
  rplC (NAG76_08155): 50S ribosomal protein L3 [K02906]
  rplD (NAG76_08160): 50S ribosomal protein L4 [K02926]
  rplE (NAG76_08215): 50S ribosomal protein L5 [K02931]
  rplF (NAG76_08230): 50S ribosomal protein L6 [K02933]
  rplI (NAG76_06575): 50S ribosomal protein L9 [K02939]
  rplJ (NAG76_08090): 50S ribosomal protein L10 [K02864]
  rplK (NAG76_08080): 50S ribosomal protein L11 [K02867]
  rplL (NAG76_08095): 50S ribosomal protein L7/L12 [K02935]
  rplM (NAG76_08310): 50S ribosomal protein L13 [K02871]
  rplN (NAG76_08205): 50S ribosomal protein L14 [K02874]
  rplO (NAG76_08250): 50S ribosomal protein L15 [K02876]
  rplP (NAG76_08190): 50S ribosomal protein L16 [K02878]
  rplQ (NAG76_08300): 50S ribosomal protein L17 [K02879]
  rplR (NAG76_08235): 50S ribosomal protein L18 [K02881]
  rplS (NAG76_16230): 50S ribosomal protein L19 [K02884]
  rplT (NAG76_13045): 50S ribosomal protein L20 [K02887]
  rplU (NAG76_13750): 50S ribosomal protein L21 [K02888]
  rplV (NAG76_08180): 50S ribosomal protein L22 [K02890]
  rplW (NAG76_08165): 50S ribosomal protein L23 [K02892]
  rplX (NAG76_08210): 50S ribosomal protein L24 [K02895]
  NAG76_00160: 50S ribosomal protein L25 [K02897]
  rpmA (NAG76_13760): 50S ribosomal protein L27 [K02899]
  rpmB (NAG76_15800): 50S ribosomal protein L28 [K02902]
  rpmC (NAG76_08195): 50S ribosomal protein L29 [K02904]
  rpmD (NAG76_08245): 50S ribosomal protein L30 [K02907]
  rpmE (NAG76_04605): 50S ribosomal protein L31 [K02909]
  rpmF (NAG76_16140): 50S ribosomal protein L32 [K02911]
  rpmG (NAG76_08065): 50S ribosomal protein L33 [K02913]
  rpmH (NAG76_06805): 50S ribosomal protein L34 [K02914]
  rpmI (NAG76_13040): 50S ribosomal protein L35 [K02916]
  rpmJ (NAG76_08280): 50S ribosomal protein L36 [K02919]
